Caulobacter inopinatus 73W

Carbohydrate-active enzymes of this genome, by CAZy family (locus or protein name [GenBank protein]).
Taxonomy ID: 3161137
Lineage: cellular organisms; Bacteria; Pseudomonadati; Pseudomonadota; Alphaproteobacteria; Caulobacterales; Caulobacteraceae; Caulobacter
Glycoside Hydrolases (GH) in 47 proteins; GlycosylTransferases (GT) in 49 proteins; Polysaccharide Lyases (PL) in 7 proteins; Carbohydrate Esterases (CE) in 6 proteins; Carbohydrate-Binding Modules (CBM) in 6 proteins

GH2
  ABOZ73_08140 [XDO98370.1]
GH3
  ABOZ73_08135 [XDO98369.1]
  ABOZ73_11975 [XDO95528.1]
  ABOZ73_02315 (NagZ) [XDO97273.1]
  ABOZ73_04340 [XDO97656.1]
GH5
  ABOZ73_08575 [XDO98452.1]
GH5+CBM6
  ABOZ73_12240 [XDO95575.1]
GH8
  ABOZ73_12695 [XDO95657.1]
GH10
  ABOZ73_11960 [XDO95527.1]
GH13
  ABOZ73_12820 [XDO95679.1]
GH16
  ABOZ73_06605 [XDO98081.1]
  ABOZ73_06685 [XDO98097.1]
GH20
  ABOZ73_16765 [XDO96404.1]
GH23
  ABOZ73_18020 [XDO96639.1]
  ABOZ73_16360 [XDO96329.1]
  ABOZ73_01625 [XDO97151.1]
GH24
  ABOZ73_01760 [XDO97172.1]
  ABOZ73_01835 [XDO97187.1]
GH28
  ABOZ73_02045 [XDO97222.1]
  ABOZ73_01940 (fragment) [XDO97204.1]
  ABOZ73_01955 [XDO97207.1]
  ABOZ73_00250 [XDO96897.1]
GH32
  ABOZ73_08635 (fragment) [XDO98464.1]
GH33
  ABOZ73_18430 [XDO96717.1]
GH37
  ABOZ73_18730 (TreF) [XDO96772.1]
GH43
  ABOZ73_08595 [XDO98456.1]
  ABOZ73_08355 [XDO98411.1]
  ABOZ73_08615 [XDO98460.1]
GH43+CBM91
  ABOZ73_11950 [XDO95525.1]
  ABOZ73_01950 [XDO97206.1]
  ABOZ73_17820 [XDO96600.1]
GH47
  ABOZ73_17830 [XDO96602.1]
GH55
  ABOZ73_15400 [XDO96151.1]
  ABOZ73_15395 [XDO96150.1]
GH67
  ABOZ73_11995 [XDO95532.1]
GH92
  ABOZ73_09330 [XDO95034.1]
GH95
  ABOZ73_03855 [XDO97566.1]
GH102
  ABOZ73_10115 [XDO95184.1]
GH103
  ABOZ73_12920 [XDO95698.1]
GH105
  ABOZ73_08150 [XDO98372.1]
  ABOZ73_08350 [XDO98410.1]
  ABOZ73_02050 [XDO97223.1]
GH115
  ABOZ73_11980 [XDO95529.1]
  ABOZ73_08605 [XDO98458.1]
GH130
  ABOZ73_00940 [XDO97023.1]
  ABOZ73_17940 [XDO96623.1]
GH186
  ABOZ73_16115 [XDO96284.1]
GT1
  ABOZ73_08305 (fragment) [XDO98401.1]
  ABOZ73_14340 [XDO95961.1]
GT2
  ABOZ73_04895 [XDO97760.1]
  ABOZ73_12710 (BcsA) [XDO95660.1]
  ABOZ73_09020 [XDO98540.1]
  ABOZ73_04260 [XDO97641.1]
  ABOZ73_06700 [XDO98099.1]
  ABOZ73_11900 [XDO95515.1]
  ABOZ73_07910 [XDO98328.1]
  ABOZ73_07935 [XDO98333.1]
  ABOZ73_06655 [XDO98091.1]
  ABOZ73_06710 [XDO98101.1]
  ABOZ73_04920 [XDO97765.1]
  ABOZ73_02170 (MdoH) [XDO97246.1]
  ABOZ73_11895 [XDO95514.1]
  ABOZ73_07270 (MdoH) [XDO98208.1]
GT2+GT4
  ABOZ73_06665 [XDO98093.1]
GT4
  ABOZ73_08815 [XDO98500.1]
  ABOZ73_17945 [XDO96624.1]
  ABOZ73_08885 [XDO98514.1]
  ABOZ73_07905 [XDO98327.1]
  ABOZ73_04195 (fragment) [XDO97628.1]
  ABOZ73_09025 [XDO98541.1]
  ABOZ73_07915 [XDO98329.1]
  ABOZ73_07930 [XDO98332.1]
  ABOZ73_16250 [XDO96309.1]
  ABOZ73_12580 [XDO98666.1]
  ABOZ73_08820 [XDO98501.1]
  ABOZ73_03055 [XDO97412.1]
GT9
  ABOZ73_17480 [XDO98700.1]
  ABOZ73_03060 [XDO97413.1]
  ABOZ73_05305 [XDO97837.1]
GT19
  ABOZ73_19020 (LpxB) [XDO96825.1]
GT20
  ABOZ73_17505 [XDO96542.1]
GT26
  ABOZ73_11910 [XDO95517.1]
GT28
  ABOZ73_17320 (MurG) [XDO96507.1]
GT30
  ABOZ73_05125 [XDO97804.1]
GT41
  ABOZ73_03345 [XDO97467.1]
GT51
  ABOZ73_10910 (MtgA) [XDO95325.1]
  ABOZ73_03785 [XDO97553.1]
  ABOZ73_01145 [XDO97063.1]
  ABOZ73_09525 [XDO95069.1]
GT111
  ABOZ73_04675 [XDO97716.1]
GT119
  ABOZ73_17315 (FtsW) [XDO96506.1]
  ABOZ73_01025 (RodA) [XDO97040.1]
GTnc
  ABOZ73_14305 (PseG) (fragment) [XDO95954.1]
  ABOZ73_08910 [XDO98519.1]
  ABOZ73_16355 (fragment) [XDO96328.1]
PL1
  ABOZ73_08365 (fragment) [XDO98413.1]
PL8
  ABOZ73_07835 [XDO98313.1]
PL10
  ABOZ73_17815 [XDO96599.1]
  ABOZ73_00240 (PelA) [XDO96895.1]
  ABOZ73_15200 (PelA) [XDO96123.1]
PL22
  ABOZ73_02030 [XDO97219.1]
PL38
  ABOZ73_08170 [XDO98375.1]
CE8
  ABOZ73_08360 [XDO98412.1]
  ABOZ73_18440 [XDO96719.1]
CE9
  ABOZ73_16745 (NagA) [XDO96401.1]
CE11
  ABOZ73_17370 (LpxC) [XDO96517.1]
CE12
  ABOZ73_17825 [XDO96601.1]
CEnc
  ABOZ73_00245 [XDO96896.1]
CBM50+CBM50+CBM50+CBM50+CBM50
  ABOZ73_02270 [XDO97265.1]
CBM91
  ABOZ73_11970 (fragment) [XDO98657.1]